CTP biosynthesis via de novo pathway in Xanthomonas oryzae pv. oryzae PXO99A

Class: Pyrimidine metabolism. Proteins placed by automatic annotation (unreviewed entries).

Sub-pathway: UDP from UMP (UMPK route)
Step 1 of 1: UMP kinase (EC 2.7.4.22). Genes: pyrH (PXO_01129, A0A0K0GLE0)
  UMP + ATP = UDP + ADP [RHEA:24400]
